7,8-dihydroneopterin triphosphate biosynthesis in Nitrosococcus watsonii C-113

Class: Cofactor biosynthesis. Proteins placed by automatic annotation (unreviewed entries).

Sub-pathway: 7,8-dihydroneopterin triphosphate from GTP
Step 1 of 1: GTP cyclohydrolase I (EC 3.5.4.16). Genes: folE2 (Nwat_1060, D8K522), folE (Nwat_1691, D8K6P0)
  GTP + H2O = 7,8-dihydroneopterin 3'-triphosphate + formate + H(+) [RHEA:17473]
